Aromatic amino acid biosynthesis in Buttiauxella 3AFRM03

Genome GCF_003675305.1 (Gammaproteobacteria); 17 of 23 orthologous groups present.

- AroG1, 3-deoxy-D-arabino-heptulosonate 7-phosphate (DAHP) synthase (COG0722; EC 2.5.1.54): D8682_RS21125 (WP_064544312.1, 356 aa), D8682_RS22920 (WP_064544904.1, 350 aa), D8682_RS25535 (WP_064547495.1, 348 aa)
- AroB, 3-dehydroquinate synthetase (COG0337; EC 4.2.3.4): D8682_RS17085 (WP_064542839.1, 362 aa)
- AroQ, 3-dehydroquinate dehydratase (COG0757; EC 4.2.1.10): D8682_RS17765 (WP_034459855.1, 150 aa), D8682_RS22240 (WP_121815157.1, 151 aa)
- AroE, Shikimate 5-dehydrogenase (COG0169; EC 1.1.1.25): D8682_RS13510 (WP_064540932.1, 278 aa), D8682_RS17565 (WP_064543001.1, 272 aa)
- AroK, Shikimate kinase (COG0703; EC 2.7.1.71): D8682_RS10615 (WP_121814241.1, 174 aa), D8682_RS17080 (WP_064542836.1, 173 aa)
- AroA, 5-enolpyruvylshikimate-3-phosphate synthase (COG0128; EC 2.5.1.19): D8682_RS07620 (WP_121815660.1, 427 aa)
- AroC, Chorismate synthase (COG0082; EC 4.2.3.5): D8682_RS22360 (WP_121815166.1, 361 aa)
- PheA, Chorismate mutase (COG1605; EC 5.4.99.5): D8682_RS21130 (WP_121815075.1, 373 aa), D8682_RS21140 (WP_121815077.1, 386 aa)
- PheA2, Prephenate dehydratase (COG0077; EC 4.2.1.51): D8682_RS21140 (WP_121815077.1, 386 aa)
- TyrA, Prephenate dehydrogenase (COG0287; EC 1.3.1.12): D8682_RS21130 (WP_121815075.1, 373 aa)
- TrpE, Anthranilate/para-aminobenzoate synthases component I (COG0147): D8682_RS03780 (WP_121813565.1, 520 aa), D8682_RS04475 (WP_121813627.1, 452 aa)
- PabA, Anthranilate/para-aminobenzoate synthase component II (glutamine amidotransferase) (COG0512): D8682_RS03785 (WP_121813566.1, 531 aa), D8682_RS17210 (WP_121814769.1, 187 aa)
- TrpD, Anthranilate phosphoribosyltransferase glycosyltransferase domain (COG0547; EC 2.4.2.18): D8682_RS03785 (WP_121813566.1, 531 aa), D8682_RS08050 (WP_121813985.1, 322 aa)
- TrpF, Phosphoribosylanthranilate isomerase (COG0135; EC 5.3.1.24): D8682_RS03790 (WP_121813567.1, 453 aa)
- TrpC, Indole-3-glycerol phosphate synthase (COG0134; EC 4.1.1.48): D8682_RS03790 (WP_121813567.1, 453 aa)
- TrpA, Tryptophan synthase alpha chain (COG0159; EC 4.2.1.20): D8682_RS03800 (WP_064546333.1, 269 aa)
- TrpB, Tryptophan synthase beta chain (COG0133; EC 4.2.1.20): D8682_RS03795 (WP_064546573.1, 397 aa)
Not found in this genome: AroGA (COG2876), AroG2 (COG3200), AroD (COG0710), AroK2 (COG1685), AroH (COG4401), TrpB2 (COG1350)
